One subsystem of EMBL GEMs Oceanicaulis alexandrii DSM 11625, a genome-scale metabolic model of Oceanicaulis alexandrii DSM 11625: 3 reactions and 3 genes.
The model file names no subsystems; reactions are grouped by the subsystem or pathway that their identifiers have in BiGG, VMH, KEGG or MetaCyc, so a group may be only a fragment of its pathway.

1. Aldehyde dehydrogenase  formaldehyde  NAD, EC 1.2.1.46
   Formaldehyde + H2O + NAD+ => Formate + 2 H+ + NADH  (cytosol)
   Genes: WP_022701851.1 or WP_022701852.1

2. MYCTR
   NADP+ + 2 Mycothiol (reduced) <=> H+ + NADPH + Mycothiol (oxidized - dimer)  (cytosol)
   Genes: WP_022701437.1

3. MYCTR2
   Oxidized glutathione + 2 Mycothiol (reduced) <=> 2 Reduced glutathione + Mycothiol (oxidized - dimer)  (cytosol)
   Genes: WP_022701437.1

Genes: WP_022701851.1, WP_022701852.1, WP_022701437.1

Subsystem: Redox Metabolism